Entner-Doudoroff pathway in Stutzerimonas kirkiae

Class: Carbohydrate metabolism. Proteins placed by automatic annotation (unreviewed entries).

Member: phosphogluconate dehydratase (EC 4.2.1.12). Genes: edd (DNJ96_04395, A0A4Q9RCQ8)
  6-phospho-D-gluconate = 2-dehydro-3-deoxy-6-phospho-D-gluconate + H2O [RHEA:17277]
